One subsystem of Gut microbiome atlas model msp_1743, a genome-scale metabolic model of unclassified Christensenellaceae-Catabacteriaceae (metagenomic species pangenome msp_1743): 12 reactions.
The model file names no subsystems; reactions are grouped by the subsystem or pathway that their identifiers have in BiGG, VMH, KEGG or MetaCyc, so a group may be only a fragment of its pathway.

1. Testosterone:NAD+ oxidoreductase, EC 1.1.1.51, 1.1.1.63, 1.1.1.239
   NADH + H+ + Androstenedione → NAD + Testosterone  (cytosol)

2. Estrone 3-sulfate sulfohydrolase, EC 3.1.6.1
   H2O + Estrone 3-sulfate → Sulfate + H+ + Estrone  (cytosol)

3. Estradiol-17beta:NAD+ 17-oxidoreductase, EC 1.1.1.51, 1.1.1.62
   NADH + H+ + Estrone → NAD + Estradiol  (cytosol)

4. Estradiol-17beta:NADP+ 17-oxidoreductase, EC 1.1.1.51, 1.1.1.62
   NADPH + H+ + Estrone → NADP + Estradiol  (cytosol)

5. Cortolone:NAD+ oxidoreductase, EC 1.1.1.53
   NADH + H+ + Urocortisone → NAD + Cortolone  (cytosol)

6. Cortol:NAD+ oxidoreductase, EC 1.1.1.53
   NADH + H+ + Urocortisol → NAD + Cortol  (cytosol)

7. 3alpha,20alpha,21-Trihydroxy-5beta-pregnane-11-one:NAD+, EC 1.1.1.53
   NADH + H+ + 5beta-Pregnane-3alpha,21-diol-11,20-dione → NAD + 3alpha,20alpha,21-Trihydroxy-5beta-pregnane-11-one  (cytosol)

8. Pregnanediol:NAD+ oxidoreductase, EC 1.1.1.53
   NADH + H+ + 3alpha-Hydroxy-5beta-pregnane-20-one → NAD + Diol  (cytosol)

9. Estriol:NAD+ 17-oxidoreductase, EC 1.1.1.62
   NADH + H+ + 16alpha-Hydroxyestrone → NAD + Estriol  (cytosol)

10. Estriol:NADP+ 17-oxidoreductase, EC 1.1.1.62
   NADP + Estriol ⇌ NADPH + H+ + 16alpha-Hydroxyestrone  (cytosol)

11. 11beta,17beta-dihydroxy-4-androsten-3-one:NAD+ 17-oxidoreductase, EC 1.1.1.62
   NADH + H+ + 4-Androsten-11beta-ol-3,17-dione → NAD + 11beta-Hydroxytestosterone  (cytosol)

12. 11beta,17beta-dihydroxy-4-androsten-3-one:NADP+ 17-oxidoreductase, EC 1.1.1.62
   NADP + 11beta-Hydroxytestosterone ⇌ NADPH + H+ + 4-Androsten-11beta-ol-3,17-dione  (cytosol)

Subsystem: Steroid hormone biosynthesis